# Vitamin B6 metabolism - Defluviicoccus vanus
KEGG pathway dvn00750
Organism: Defluviicoccus vanus (Prokaryotes > Bacteria > Alphaproteobacteria > Defluviicoccus)
Projected from a reference pathway through KEGG orthologs, so not all of it need apply to this organism.
Class: Metabolism > Metabolism of cofactors and vitamins

Pyridoxal phosphate biosynthesis, erythrose-4P => pyridoxal-P (module M00124, partly present):
(1) D-Erythrose 4-phosphate <=> 4-Phospho-D-erythronate. Reaction R01825. No gene is listed for this step.
(2) 4-Phospho-D-erythronate <=> 2-Oxo-3-hydroxy-4-phosphobutanoate. Reaction R04210. No gene is listed for this step.
(3) 2-Oxo-3-hydroxy-4-phosphobutanoate <=> O-Phospho-4-hydroxy-L-threonine. O-Phospho-4-hydroxy-L-threonine + 2-Oxoglutarate <=> 2-Oxo-3-hydroxy-4-phosphobutanoate + L-Glutamate (R05085, EC 2.6.1.52). Catalysed by phosphoserine aminotransferase: HQ394_12380.
(4) O-Phospho-4-hydroxy-L-threonine => 2-Amino-3-oxo-4-phosphonooxybutyrate. O-Phospho-4-hydroxy-L-threonine + NAD+ <=> 2-Amino-3-oxo-4-phosphonooxybutyrate + NADH + H+ (R05681, EC 1.1.1.262). Catalysed by 4-hydroxythreonine-4-phosphate dehydrogenase: pdxA (HQ394_03210).
(5) 2-Amino-3-oxo-4-phosphonooxybutyrate => 3-Amino-2-oxopropyl phosphate. 2-Amino-3-oxo-4-phosphonooxybutyrate <=> 3-Amino-2-oxopropyl phosphate + CO2 (R07406, EC 1.1.1.262). Catalysed by 4-hydroxythreonine-4-phosphate dehydrogenase: pdxA.
(6) 3-Amino-2-oxopropyl phosphate => Pyridoxine phosphate. Reaction R05838. No gene is listed for this step.
(7) Pyridoxine phosphate => Pyridoxal phosphate. Pyridoxine phosphate + Oxygen <=> Hydrogen peroxide + Pyridoxal phosphate (R00278, EC 1.4.3.5). Catalysed by pyridoxamine 5'-phosphate oxidase: pdxH (HQ394_17455).

Further reactions:
* O-Phospho-4-hydroxy-L-threonine => 4-Hydroxy-L-threonine. O-Phospho-4-hydroxy-L-threonine + H2O <=> 4-Hydroxy-L-threonine + Orthophosphate (R05086, EC 4.2.3.1). Catalysed by threonine synthase: HQ394_14715.
* Pyridoxal => Pyridoxal phosphate. ATP + Pyridoxal <=> ADP + Pyridoxal phosphate (R00174, EC 2.7.1.35). Catalysed by pyridoxine kinase: pdxY (HQ394_16265).
* Pyridoxine <=> Pyridoxal. Pyridoxine + Oxygen <=> Pyridoxal + Hydrogen peroxide (R01711, EC 1.4.3.5). Catalysed by pyridoxamine 5'-phosphate oxidase: pdxH.
* Pyridoxine => Pyridoxine phosphate. ATP + Pyridoxine <=> ADP + Pyridoxine phosphate (R01909, EC 2.7.1.35). Catalysed by pyridoxine kinase: pdxY.
* Pyridoxamine phosphate => Pyridoxal phosphate. Pyridoxamine phosphate + H2O + Oxygen <=> Pyridoxal phosphate + Ammonia + Hydrogen peroxide (R00277, EC 1.4.3.5). Catalysed by pyridoxamine 5'-phosphate oxidase: pdxH.
* Pyridoxamine <=> Pyridoxal. Pyridoxamine + H2O + Oxygen <=> Pyridoxal + Ammonia + Hydrogen peroxide (R01710, EC 1.4.3.5). Catalysed by pyridoxamine 5'-phosphate oxidase: pdxH.
* Pyridoxamine => Pyridoxamine phosphate. ATP + Pyridoxamine <=> ADP + Pyridoxamine phosphate (R02493, EC 2.7.1.35). Catalysed by pyridoxine kinase: pdxY.
